Protoporphyrin-IX biosynthesis in Clostridium estertheticum

Class: Porphyrin-containing compound metabolism. Proteins placed by automatic annotation (unreviewed entries).

Sub-pathway: 5-aminolevulinate from L-glutamyl-tRNA(Glu)
Step 1 of 2: glutamyl-tRNA reductase (EC 1.2.1.70). Genes: hemA (A7L45_19040, A0A1J0GMA0)
  (S)-4-amino-5-oxopentanoate + tRNA(Glu) + NADP(+) = L-glutamyl-tRNA(Glu) + NADPH + H(+) [RHEA:12344]
Step 2 of 2: glutamate-1-semialdehyde 2,1-aminomutase (EC 5.4.3.8). Genes: hemL (A7L45_19015, A0A1J0GKZ1)
  (S)-4-amino-5-oxopentanoate = 5-aminolevulinate [RHEA:14265]

Sub-pathway: coproporphyrinogen-III from 5-aminolevulinate
Step 1 of 4: porphobilinogen synthase (EC 4.2.1.24). Genes: A7L45_19020 (A0A1J0GKU2)
  2 5-aminolevulinate = porphobilinogen + 2 H2O + H(+) [RHEA:24064]
